Proteasome - Gossypium hirsutum (upland cotton)
KEGG pathway ghi03050
Organism: Gossypium hirsutum (upland cotton) (Eukaryotes > Plants > Eudicots > Mallow family)
The steps and any description are KEGG's general ones. This genome's genes are matched to them by orthology.
Class: Genetic Information Processing > Folding, sorting and degradation

Genes
  107904957: proteasome subunit alpha type-1-B-like [K02725; EC 3.4.25.1]
  107918016: proteasome subunit alpha type-1-B [K02725; EC 3.4.25.1]
  107922006: proteasome subunit alpha type-1-A-like [K02725; EC 3.4.25.1]
  107935086: proteasome subunit alpha type-1-B [K02725; EC 3.4.25.1]
  107938926: proteasome subunit alpha type-1-B [K02725; EC 3.4.25.1]
  107957580: proteasome subunit alpha type-1-B [K02725; EC 3.4.25.1]
  107889015: proteasome subunit alpha type-2-B-like isoform X1 [K02726; EC 3.4.25.1]
  107892660: probable proteasome subunit alpha type-7 isoform X1 [K02726; EC 3.4.25.1]
  107905987: proteasome subunit alpha type-2-A [K02726; EC 3.4.25.1]
  107916459: proteasome subunit alpha type-2-A [K02726; EC 3.4.25.1]
  107937522: proteasome subunit alpha type-2-A [K02726; EC 3.4.25.1]
  107958303: proteasome subunit alpha type-2-A [K02726; EC 3.4.25.1]
  107958691: proteasome subunit alpha type-2 [K02726; EC 3.4.25.1]
  121215572: uncharacterized protein LOC121215572 isoform X1 [K02726; EC 3.4.25.1]
  107889260: proteasome subunit alpha type-3 [K02727; EC 3.4.25.1]
  107889267: proteasome subunit alpha type-3 [K02727; EC 3.4.25.1]
  107891461: proteasome subunit alpha type-3 isoform X1 [K02727; EC 3.4.25.1]
  107891482: proteasome subunit alpha type-3 [K02727; EC 3.4.25.1]
  107906743: proteasome subunit alpha type-3 [K02727; EC 3.4.25.1]
  107959282: proteasome subunit alpha type-3 [K02727; EC 3.4.25.1]
  107911700: proteasome subunit alpha type-4 [K02728; EC 3.4.25.1]
  107924340: proteasome subunit alpha type-4 [K02728; EC 3.4.25.1]
  107889031: proteasome subunit alpha type-5 [K02729; EC 3.4.25.1]
  107891756: proteasome subunit alpha type-5 [K02729; EC 3.4.25.1]
  107897462: proteasome subunit alpha type-5 [K02729; EC 3.4.25.1]
  107897671: proteasome subunit alpha type-5 [K02729; EC 3.4.25.1]
  107913836: proteasome subunit alpha type-5 [K02729; EC 3.4.25.1]
  107940582: proteasome subunit alpha type-5-like [K02729; EC 3.4.25.1]
  107893369: proteasome subunit alpha type-6 [K02730; EC 3.4.25.1]
  107901053: proteasome subunit alpha type-6-like [K02730; EC 3.4.25.1]
  107951081: proteasome subunit alpha type-6 isoform X1 [K02730; EC 3.4.25.1]
  107895982: proteasome subunit alpha type-7 [K02731; EC 3.4.25.1]
  107908656: proteasome subunit alpha type-7 [K02731; EC 3.4.25.1]
  107909466: proteasome subunit alpha type-7 [K02731; EC 3.4.25.1]
  107912826: proteasome subunit alpha type-7 [K02731; EC 3.4.25.1]
  107927819: proteasome subunit alpha type-7 [K02731; EC 3.4.25.1]
  107936564: proteasome subunit alpha type-7 [K02731; EC 3.4.25.1]
  107920891: proteasome subunit beta type-1 [K02732; EC 3.4.25.1]
  107930449: proteasome subunit beta type-1 [K02732; EC 3.4.25.1]
  107952906: proteasome subunit beta type-1 [K02732; EC 3.4.25.1]
  107954580: proteasome subunit beta type-1 [K02732; EC 3.4.25.1]
  107927786: proteasome subunit beta type-2-B [K02734; EC 3.4.25.1]
  107928600: proteasome subunit beta type-2-A [K02734; EC 3.4.25.1]
  107929051: proteasome subunit beta type-2-A [K02734; EC 3.4.25.1]
  121214784: proteasome subunit beta type-2-B-like [K02734; EC 3.4.25.1]
  107905226: proteasome subunit beta type-3-A isoform X1 [K02735; EC 3.4.25.1]
  107910378: proteasome subunit beta type-3-A [K02735; EC 3.4.25.1]
  107944674: proteasome subunit beta type-3-A isoform X1 [K02735; EC 3.4.25.1]
  107951479: proteasome subunit beta type-3-A [K02735; EC 3.4.25.1]
  121229051: proteasome subunit beta type-3-A-like isoform X1 [K02735; EC 3.4.25.1]
  121230380: proteasome subunit beta type-3-A-like isoform X1 [K02735; EC 3.4.25.1]
  107886397: proteasome subunit beta type-4 [K02736; EC 3.4.25.1]
  107893625: proteasome subunit beta type-4 [K02736; EC 3.4.25.1]
  107919942: proteasome subunit beta type-4-like [K02736; EC 3.4.25.1]
  107927313: proteasome subunit beta type-4 [K02736; EC 3.4.25.1]
  107941668: proteasome subunit beta type-4-like [K02736; EC 3.4.25.1]
  107962196: proteasome subunit beta type-4 isoform X1 [K02736; EC 3.4.25.1]
  107898632: proteasome subunit beta type-5 [K02737; EC 3.4.25.1]
  107916572: proteasome subunit beta type-5 [K02737; EC 3.4.25.1]
  107922441: proteasome subunit beta type-5 [K02737; EC 3.4.25.1]
  107933407: proteasome subunit beta type-5 [K02737; EC 3.4.25.1]
  107888373: proteasome subunit beta type-6 [K02738; EC 3.4.25.1]
  107893487: proteasome subunit beta type-6 [K02738; EC 3.4.25.1]
  107906760: proteasome subunit beta type-6 [K02738; EC 3.4.25.1]
  107937945: proteasome subunit beta type-6 [K02738; EC 3.4.25.1]
  107925972: proteasome subunit beta type-7-B [K02739; EC 3.4.25.1]
  107926516: proteasome subunit beta type-7-A [K02739; EC 3.4.25.1]
  107926569: proteasome subunit beta type-7-A isoform X1 [K02739; EC 3.4.25.1]
  107959910: proteasome subunit beta type-7-B [K02739; EC 3.4.25.1]
  107929387: 26S proteasome non-ATPase regulatory subunit 2 homolog A isoform X1 [K03028]
  107905553: 26S proteasome non-ATPase regulatory subunit 14 homolog [K03030]
  107935614: 26S proteasome non-ATPase regulatory subunit 14 homolog [K03030]
  107940325: 26S proteasome non-ATPase regulatory subunit 14 homolog [K03030]
  107958106: 26S proteasome non-ATPase regulatory subunit 14 homolog [K03030]
  107928402: 26S proteasome non-ATPase regulatory subunit 8 homolog A [K03031]
  107928353: 26S proteasome non-ATPase regulatory subunit 12 homolog A [K03035]
  107898730: 26S proteasome non-ATPase regulatory subunit 11 homolog [K03036]
  107907925: 26S proteasome non-ATPase regulatory subunit 6 homolog isoform X1 [K03037]
  107931472: 26S proteasome non-ATPase regulatory subunit 6 homolog [K03037]
  121211064: 26S proteasome non-ATPase regulatory subunit 6 homolog isoform X1 [K03037]
  107891564: 26S proteasome non-ATPase regulatory subunit 7 homolog A [K03038]
  107958044: 26S proteasome non-ATPase regulatory subunit 7 homolog A [K03038]
  121230846: 26S proteasome regulatory subunit 7A-like [K03061]
  107887899: 26S proteasome regulatory subunit S10B homolog B [K03064]
  107904961: 26S proteasome regulatory subunit S10B homolog B [K03064]
  107905461: 26S proteasome regulatory subunit S10B homolog B [K03064]
  107910205: 26S proteasome regulatory subunit S10B homolog B [K03064]
  107957595: 26S proteasome regulatory subunit S10B homolog B [K03064]
  107957946: 26S proteasome regulatory subunit S10B homolog B [K03064]
  107961902: 26S proteasome regulatory subunit 6A homolog [K03065]
  107932074: 26S proteasome regulatory subunit 8 homolog A [K03066]
  107962639: 26S proteasome regulatory subunit 8 homolog A [K03066]
  107926275: 26S proteasome regulatory subunit RPN13 isoform X1 [K06691]
  107957994: probable proteasome inhibitor [K06700]
  121214055: probable proteasome inhibitor isoform X1 [K06700]
  121224461: protein DELETION OF SUV3 SUPPRESSOR 1(I)-like [K10881]
  121220227: cyclin-B1-2-like [K11599]
